23S rRNA modification in Providencia stuartii MRSN 2154

Genome GCF_000259175.1 (Gammaproteobacteria); 9 of 12 orthologous groups present.

- RlmE, 23S rRNA U2552 (ribose-2'-O)-methylase RlmE/FtsJ (COG0293; EC 2.1.1.166): S70_RS11945 (WP_004915770.1, 209 aa)
  uridine(2552) in 23S rRNA + S-adenosyl-L-methionine = 2'-O-methyluridine(2552) in 23S rRNA + S-adenosyl-L-homocysteine + H(+)
- RlmH, 23S rRNA pseudoU1915 N3-methylase RlmH (COG1576; EC 2.1.1.177): S70_RS15040 (WP_004917624.1, 156 aa)
  pseudouridine(1915) in 23S rRNA + S-adenosyl-L-methionine = N(3)-methylpseudouridine(1915) in 23S rRNA + S-adenosyl-L-homocysteine + H(+)
- RlmJ, 23S rRNA A2030 N6-methylase RlmJ (COG2961; EC 2.1.1.266): S70_RS08735 (WP_004923787.1, 280 aa)
  adenosine(2030) in 23S rRNA + S-adenosyl-L-methionine = N(6)-methyladenosine(2030) in 23S rRNA + S-adenosyl-L-homocysteine + H(+)
- RlmK, 23S rRNA G2069 N7-methylase RlmK or C1962 C5-methylase RlmI (COG1092; EC 2.1.1.264): S70_RS16905 (WP_004918187.1, 702 aa)
  guanosine(2069) in 23S rRNA + S-adenosyl-L-methionine = N(2)-methylguanosine(2069) in 23S rRNA + S-adenosyl-L-homocysteine + H(+)
- RlmL, 23S rRNA G2445 N2-methylase RlmL (COG0116; EC 2.1.1.173): S70_RS16905 (WP_004918187.1, 702 aa)
  guanosine(2445) in 23S rRNA + S-adenosyl-L-methionine = N(2)-methylguanosine(2445) in 23S rRNA + S-adenosyl-L-homocysteine + H(+)
- RlmM, 23S rRNA C2498 (ribose-2'-O)-methylase RlmM (COG2933; EC 2.1.1.186): S70_RS14645 (WP_004916579.1, 365 aa)
  cytidine(2498) in 23S rRNA + S-adenosyl-L-methionine = 2'-O-methylcytidine(2498) in 23S rRNA + S-adenosyl-L-homocysteine + H(+)
- RlmN, 23S rRNA A2503 and tRNA A37 adenine C2-methylase RlmN (COG0820; EC 2.1.1.192): S70_RS02900 (WP_004921358.1, 393 aa)
  (1) adenosine(2503) in 23S rRNA + 2 reduced [2Fe-2S]-[ferredoxin] + 2 S-adenosyl-L-methionine = 2-methyladenosine(2503) in 23S rRNA + 5'-deoxyadenosine + L-methionine + 2 oxidized [2Fe-2S]-[ferredoxin] + S-adenosyl-L-homocysteine. (2) adenosine(37) in tRNA + 2 reduced [2Fe-2S]-[ferredoxin] + 2 S-adenosyl-L-methionine = 2-methyladenosine(37) in tRNA + 5'-deoxyadenosine + L-methionine + 2 oxidized [2Fe-2S]-[ferredoxin] + S-adenosyl-L-homocysteine
- RlhA, 23S rRNA C2501 and tRNA U34 5'-hydroxylation protein RlhA/YrrN/YrrO (COG0826): S70_RS01255 (WP_004920692.1, 459 aa), S70_RS12070 (WP_014657333.1, 291 aa), S70_RS12075 (WP_004915849.1, 331 aa)
- RluA, 23S rRNA- or tRNA-specific pseudouridine synthase RluA (COG0564; EC 5.4.99.28;EC 5.4.99.29): S70_RS01655 (WP_004920838.1, 317 aa), S70_RS05605 (WP_004924880.1, 325 aa), S70_RS14495 (WP_004924987.1, 217 aa), S70_RS14680 (WP_004916802.1, 252 aa)
  uridine(32) in tRNA = pseudouridine(32) in tRNA; uridine(746) in 23S rRNA = pseudouridine(746) in 23S rRNA
Not found in this genome: RlmF (COG3129), MrnC (COG1939), YhaM (COG3481)
